Organism: Beta vulgaris subsp. vulgaris
Source: MapMan bin assignment (MapMan store resource 534)

Genes assigned to this bin (9):
bv1_000400_zfic, bv6_132530_edyz, bv8_185830_qseo, bv_004310_eiqd, bv7_178890_egns, bv6_134510_ftsu, bv_008540_puhq, bv7_171850_enuy, bv9_203210_pypp

MapMan bin: Protein modification > phosphorylation > STE protein kinase superfamily > protein kinase (MAP3K-MEKK)
Identifier: 18.4.2.2
Parent bin: Protein modification > phosphorylation > STE protein kinase superfamily
